RNA polymerase in Methylocella silvestris BL2

Genome GCF_000021745.1 (Alphaproteobacteria); 7 of 16 orthologous groups present.

- RpoA, DNA-directed RNA polymerase, alpha subunit/40 kD subunit (COG0202): MSIL_RS15255 (WP_012591971.1, 338 aa)
- RpoB, DNA-directed RNA polymerase, beta subunit/140 kD subunit (COG0085): MSIL_RS19640 (WP_012592818.1, 1376 aa)
- RpoC, DNA-directed RNA polymerase, beta' subunit/160 kD subunit (COG0086): MSIL_RS19645 (WP_012592819.1, 1397 aa)
- RpoD, DNA-directed RNA polymerase, sigma subunit (sigma70/sigma32) (COG0568): MSIL_RS08295 (WP_012590645.1, 683 aa), MSIL_RS11790 (WP_012591307.1, 303 aa)
- RpoE, DNA-directed RNA polymerase specialized sigma subunit, sigma24 family (COG1595): MSIL_RS01460 (WP_012589333.1, 185 aa), MSIL_RS01470 (WP_012589335.1, 274 aa), MSIL_RS01565 (WP_012589354.1, 185 aa), MSIL_RS01980 (WP_012589434.1, 180 aa), MSIL_RS02035 (WP_012589445.1, 182 aa), MSIL_RS04405 (WP_012589894.1, 175 aa), MSIL_RS16870 (WP_012592291.1, 171 aa), MSIL_RS16905 (WP_012592298.1, 204 aa), MSIL_RS20045 (WP_012590043.1, 166 aa)
- RpoN, DNA-directed RNA polymerase specialized sigma subunit, sigma54 homolog (COG1508): MSIL_RS00825 (WP_012589210.1, 516 aa)
- RpoZ, DNA-directed RNA polymerase, subunit K/omega (COG1758): MSIL_RS05160 (WP_012590038.1, 129 aa)
Not found in this genome: RpoE (COG3343), RpoEps (COG5503), RpoF (COG1460), FliA (COG1191), RPB5 (COG2012), RPB7 (COG1095), RPB9 (COG1594), RPB11 (COG1761), RPC10 (COG1996)
